Thiamine diphosphate biosynthesis in Vreelandella subglaciescola

Class: Cofactor biosynthesis. Proteins placed by automatic annotation (unreviewed entries).

Sub-pathway: 4-methyl-5-(2-phosphoethyl)-thiazole from 5-(2-hydroxyethyl)-4-methylthiazole
Step 1 of 1: hydroxyethylthiazole kinase (EC 2.7.1.50). Genes: thiM (SAMN05878437_1600, A0A1M7GLW1)
  5-(2-hydroxyethyl)-4-methylthiazole + ATP = 4-methyl-5-(2-phosphooxyethyl)-thiazole + ADP + H(+) [RHEA:24212]

Sub-pathway: thiamine phosphate from 4-amino-2-methyl-5-diphosphomethylpyrimidine and 4-methyl-5-(2-phosphoethyl)-thiazole
Step 1 of 1: thiamine phosphate synthase (EC 2.5.1.3). Genes: thiE (SAMN05878437_1601, A0A1M7GLX8)
  2-(2-carboxy-4-methylthiazol-5-yl)ethyl phosphate + 4-amino-2-methyl-5-(diphosphooxymethyl)pyrimidine + 2 H(+) = thiamine phosphate + CO2 + diphosphate [RHEA:47848]
  2-[(2R,5Z)-2-carboxy-4-methylthiazol-5(2H)-ylidene]ethyl phosphate + 4-amino-2-methyl-5-(diphosphooxymethyl)pyrimidine + 2 H(+) = thiamine phosphate + CO2 + diphosphate [RHEA:47844]
  4-methyl-5-(2-phosphooxyethyl)-thiazole + 4-amino-2-methyl-5-(diphosphooxymethyl)pyrimidine + H(+) = thiamine phosphate + diphosphate [RHEA:22328]

Sub-pathway: thiamine diphosphate from thiamine phosphate
Step 1 of 1: thiamine-phosphate kinase (EC 2.7.4.16). Genes: thiL (SAMN05878437_0869, A0A1M7FG11)
  thiamine phosphate + ATP = thiamine diphosphate + ADP [RHEA:15913]

Not placed at a step:
Member: phosphomethylpyrimidine synthase (EC 4.1.99.17). Genes: thiC (SAMN05878437_2153, A0A1M7HIQ4)
  5-amino-1-(5-phospho-beta-D-ribosyl)imidazole + S-adenosyl-L-methionine = 4-amino-2-methyl-5-(phosphooxymethyl)pyrimidine + CO + 5'-deoxyadenosine + formate + L-methionine + 3 H(+) [RHEA:24840]
Member: thiazole synthase (EC 2.8.1.10). Genes: thiG (SAMN05878437_1810, A0A1M7H0C2)
  [ThiS sulfur-carrier protein]-C-terminal-Gly-aminoethanethioate + 2-iminoacetate + 1-deoxy-D-xylulose 5-phosphate = [ThiS sulfur-carrier protein]-C-terminal Gly-Gly + 2-[(2R,5Z)-2-carboxy-4-methylthiazol-5(2H)-ylidene]ethyl phosphate + 2 H2O + H(+) [RHEA:26297]
Member: aminopyrimidine aminohydrolase (EC 3.5.99.2). Genes: SAMN05878437_2648 (A0A1M7IAB3)
  4-amino-5-aminomethyl-2-methylpyrimidine + H2O = 4-amino-5-hydroxymethyl-2-methylpyrimidine + NH4(+) [RHEA:31799]
  thiamine + H2O = 5-(2-hydroxyethyl)-4-methylthiazole + 4-amino-5-hydroxymethyl-2-methylpyrimidine + H(+) [RHEA:17509]
Other members. Genes: SAMN05878437_1524 (A0A1M7GGV5), SAMN05878437_1822 (A0A1M7GZL7), SAMN05878437_1964 (A0A1M7H9A7)
